# Tryptophan metabolism - Klebsiella sp. CTHL.F3a
KEGG pathway klc00380
Organism: Klebsiella sp. CTHL.F3a (Prokaryotes > Bacteria > Enterobacteria > Klebsiella)
The steps and any description are KEGG's general ones. This genome's genes are matched to them by orthology.
Class: Metabolism > Amino acid metabolism

Reactions
* L-Tryptophan => Indole. L-Tryptophan + H2O <=> Indole + Pyruvate + Ammonia (R00673, EC 4.1.99.1). Catalysed by tryptophanase: tnaA (K7H21_24690).
* 3-Hydroxyanthranilate => Cinnavalininate. 2 3-Hydroxyanthranilate + 4 Oxygen <=> Cinnavalininate + 2 Superoxide + 2 Hydrogen peroxide + 2 H+ (R02670, EC 1.11.1.21, 1.11.1.6). Catalysed by catalase: K7H21_08335, katE (K7H21_16300); catalase-peroxidase: katG (K7H21_13970).
* Indolepyruvate => Indole-3-acetaldehyde. Indolepyruvate <=> Indole-3-acetaldehyde + CO2 (R01974, EC 4.1.1.74). Catalysed by indolepyruvate decarboxylase: K7H21_07810.
* (Indol-3-yl)acetamide => Indole-3-acetate. (Indol-3-yl)acetamide + H2O <=> Indole-3-acetate + Ammonia (R03096, EC 3.5.1.4). Catalysed by amidase: K7H21_14255, K7H21_20505, K7H21_24580.
* 3-Indoleacetonitrile => (Indol-3-yl)acetamide. (Indol-3-yl)acetamide <=> 3-Indoleacetonitrile + H2O (R04020, EC 4.2.1.84). Catalysed by nitrile hydratase subunit alpha: nthA (K7H21_14250); nitrile hydratase subunit beta: nthB (K7H21_14245).
* 2-Oxoadipate => Glutaryl-CoA. 2-Oxoadipate + CoA + NAD+ <=> Glutaryl-CoA + CO2 + NADH + H+ (R01933, EC 1.2.1.-). Catalysed by dihydrolipoyl dehydrogenase: lpdA (K7H21_14185), lpdA (K7H21_23340); 2-oxoglutarate dehydrogenase E2 component (dihydrolipoamide succinyltransferase): odhB (K7H21_19630).
* Crotonoyl-CoA => (S)-3-Hydroxybutanoyl-CoA. (S)-3-Hydroxybutanoyl-CoA <=> Crotonoyl-CoA + H2O (R03026, EC 4.2.1.17). Catalysed by enoyl-CoA hydratase: K7H21_13180; 3-hydroxyacyl-CoA dehydrogenase / enoyl-CoA hydratase / 3-hydroxybutyryl-CoA epimerase: fadJ (K7H21_07900); 3-hydroxyacyl-CoA dehydrogenase / enoyl-CoA hydratase / 3-hydroxybutyryl-CoA epimerase / enoyl-CoA isomerase: fadB (K7H21_26665).
* (S)-3-Hydroxybutanoyl-CoA => Acetoacetyl-CoA. (S)-3-Hydroxybutanoyl-CoA + NAD+ <=> Acetoacetyl-CoA + NADH + H+ (R01975, EC 1.1.1.35). Catalysed by 3-hydroxyacyl-CoA dehydrogenase / enoyl-CoA hydratase / 3-hydroxybutyryl-CoA epimerase: fadJ; 3-hydroxyacyl-CoA dehydrogenase / enoyl-CoA hydratase / 3-hydroxybutyryl-CoA epimerase / enoyl-CoA isomerase: fadB.
* Acetoacetyl-CoA => Acetyl-CoA. 2 Acetyl-CoA <=> CoA + Acetoacetyl-CoA (R00238, EC 2.3.1.9). Catalysed by acetyl-CoA C-acetyltransferase: K7H21_04570, K7H21_04825.
